Pathway: ABC transporters - Eubacterium eligens
KEGG pathway eel02010
Organism: Eubacterium eligens (Prokaryotes > Bacteria > Clostridia > Lachnospira)
Projected from a reference pathway through KEGG orthologs, so not all of it need apply to this organism.
Class: Environmental Information Processing > Membrane transport

## Interactions and regulation (reference wiring, genes placed by orthology)
  Key: -> activation, -| inhibition, => induced expression, =| repressed expression, --- binding, -+- dissociation, ..> indirect effect, -/- lost interaction, ... state change.
  Sulfate/Thiosulfate is linked to the complex of EUBELI_01883 [cysA] + EUBELI_01884 [cysW] + EUBELI_01885 [cysU] (relation type not given)
  Orthophosphate is linked to the complex of EUBELI_00471 [pstB] + EUBELI_00470 [pstA] + EUBELI_00469 [pstC] + EUBELI_00468 [pstS] (relation type not given)
  Orthophosphoric monoester is linked to the complex of EUBELI_20418 [phnC] + EUBELI_20417 [phnE] + EUBELI_20419 [phnD] (relation type not given)
  Lipopolysaccharide is linked to EUBELI_00093 [wzm] (relation type not given)
  Spermidine/Putrescine is linked to the complex of EUBELI_20563 [potA] + EUBELI_20562 [potB] + EUBELI_20561 [potC] + EUBELI_20560 [potD] (relation type not given)
  L-Arginine/L-Lysine/L-Histidine is linked to the complex of EUBELI_01698 [artQ] + EUBELI_01699 [artR] (relation type not given)
  Maltose/Maltodextrin is linked to EUBELI_01815 [msmX] (relation type not given)
  Galactose oligosaccharide/Cyclomaltodextrin/Maltodextrin is linked to the complex of EUBELI_01815 [msmX] + EUBELI_01707 [ganQ] + EUBELI_01708 [ganP] + EUBELI_00597 [cycB]/EUBELI_01709 [cycB] (relation type not given)
  Melibiose/Raffinose/Isomaltotriose is linked to EUBELI_01815 [msmX] (relation type not given)
  Mannitol/D-Sorbitol is linked to EUBELI_01815 [msmX] (relation type not given)
  Sucrose/Maltose/alpha,alpha-Trehalose is linked to EUBELI_01815 [msmX] (relation type not given)
  Aldotetraouronic acid is linked to the complex of EUBELI_01596 [lplC] + EUBELI_01597 [lplB] + EUBELI_01598 [lplA]/EUBELI_01706 [lplA] (relation type not given)
  Cellobiose is linked to the complex of EUBELI_01815 [msmX] + EUBELI_20528 [cebG] + EUBELI_20529 [cebF] + EUBELI_20530 [cebE] (relation type not given)
  alpha-1,5-L-Arabinobiose/alpha-1,5-L-Arabinotriose/alpha-1,5-L-Arabinotetraose is linked to EUBELI_01815 [msmX] (relation type not given)
  Chitobiose is linked to EUBELI_01815 [msmX] (relation type not given)
  D-Glucose/D-Mannose is linked to EUBELI_01815 [msmX] (relation type not given)
  Biotin is linked to EUBELI_01172 [bioY] (relation type not given)
  Biotin is linked to the complex of EUBELI_00330 [ecfT] + EUBELI_00328 [ecfA1] + EUBELI_01172 [bioY] + EUBELI_00329 [ecfA2] (relation type not given)

## Genes
  EUBELI_01892: sulfate transport system substrate-binding protein [K23163]
  EUBELI_01885: sulfate transport system permease protein [K02046]
  EUBELI_01884: sulfate transport system permease protein [K02047]
  EUBELI_01883: sulfate-transporting ATPase [K02045; EC 7.3.2.3]
  EUBELI_20560: spermidine/putrescine transport system substrate-binding protein [K11069]
  EUBELI_20561: spermidine/putrescine transport system permease protein [K11070]
  EUBELI_20562: spermidine/putrescine transport system permease protein [K11071]
  EUBELI_20563: spermidine/putrescine transport system ATP-binding protein [K11072; EC 7.6.2.11]
  EUBELI_01815: maltose/maltodextrin transport system ATP-binding protein [K10112; EC 7.5.2.-]
  EUBELI_00597: Hypothetical protein [K15770]
  EUBELI_01709: maltose/maltodextrin transport system substrate-binding protein [K15770]
  EUBELI_01708: maltose/maltodextrin transport system permease protein [K15771]
  EUBELI_01707: maltose/maltodextrin transport system permease protein [K15772]
  EUBELI_01598: Hypothetical protein [K17318]
  EUBELI_01706: multiple sugar transport system substrate-binding protein [K17318]
  EUBELI_01597: multiple sugar transport system permease protein [K17319]
  EUBELI_01596: multiple sugar transport system permease protein [K17320]
  EUBELI_20530: Hypothetical protein [K10240]
  EUBELI_20529: multiple sugar transport system permease protein [K10241]
  EUBELI_20528: multiple sugar transport system permease protein [K10242]
  EUBELI_00468: phosphate transport system substrate-binding protein [K02040]
  EUBELI_00469: phosphate transport system permease protein [K02037]
  EUBELI_00470: phosphate transport system permease protein [K02038]
  EUBELI_00471: phosphate transport system ATP-binding protein [K02036; EC 7.3.2.1]
  EUBELI_20419: phosphonate transport system substrate-binding protein [K02044]
  EUBELI_20417: phosphonate transport system permease protein [K02042]
  EUBELI_20418: phosphonate transport system ATP-binding protein [K02041; EC 7.3.2.2]
  EUBELI_01698: polar amino acid transport system permease protein [K17077]
  EUBELI_01699: polar amino acid transport system ATP-binding protein [K23060; EC 7.4.2.1]
  EUBELI_01172: putative biotin biosynthesis protein BioY [K03523]
  EUBELI_00330: cobalt/nickel transport system permease protein [K16785]
  EUBELI_00328: cobalt/nickel transport system ATP-binding protein [K16786; EC 7.-.-.-]
  EUBELI_00329: cobalt/nickel transport system ATP-binding protein [K16787; EC 7.-.-.-]
  EUBELI_20170: ABC-2 type transport system permease protein [K11051]
  EUBELI_20171: antibiotic transport system ATP-binding protein [K11050]
  EUBELI_00093: lipopolysaccharide transport system permease protein [K09690]
  EUBELI_01661: antibiotic transport system permease protein [K20491]
  EUBELI_01660: antibiotic transport system permease protein [K20492]
  EUBELI_01662: antibiotic transport system ATP-binding protein [K20490]
  EUBELI_01812: cell division transport system permease protein [K09811]
  EUBELI_01813: cell division transport system ATP-binding protein [K09812]
  EUBELI_00143: Hypothetical protein [K16919]
  EUBELI_00142: antibiotic transport system ATP-binding protein [K16921]
  EUBELI_20433: ATP-binding cassette, subfamily C, bacterial [K18889]
  EUBELI_20432: ATP-binding cassette, subfamily B, bacterial [K18890]
  EUBELI_00062: ATP-binding cassette, subfamily B, bacterial [K18887]
  EUBELI_01692: ATP-binding cassette, subfamily C, bacterial [K18887]
  EUBELI_20075: ATP-binding cassette, subfamily B, bacterial [K18887]
  EUBELI_20360: ATP-binding cassette, subfamily B, bacterial [K18887]
  EUBELI_20549: ATP-binding cassette, subfamily B, bacterial [K18887]
  EUBELI_00063: ATP-binding cassette, subfamily B, bacterial [K18888]
  EUBELI_01691: ATP-binding cassette, subfamily B, bacterial [K18888]
  EUBELI_20074: ATP-binding cassette, subfamily B, bacterial [K18888]
  EUBELI_20361: ATP-binding cassette, subfamily B, bacterial [K18888]
  EUBELI_20548: ATP-binding cassette, subfamily B, bacterial [K18888]
  EUBELI_20236: ATP-binding cassette, subfamily B, bacterial [K20344]
